Urogenital Abnormalities
Mus musculus, Rat Genome Database disease ontology annotations

Congenital structural abnormalities of the UROGENITAL SYSTEM in either the male or the female.

Identifier: DOID:9001611
Synonyms: Genitourinary Abnormalities; Genitourinary Abnormality; genitourinary tract anomalies; INHERITED GENITOURINARY TRACT ANOMALIES; urogenital abnormality
Parent terms: is a Congenital Abnormalities; is a Urogenital Diseases
Child terms with annotated genes: Antley-Bixler syndrome with disordered steroidogenesis (2); IMAGe syndrome (1); popliteal pterygium syndrome (3); Robinow syndrome (10); hand-foot-genital syndrome (1); FICUS syndrome (1); Fraser syndrome (16); syndromic microphthalmia 6 (1); syndactyly-telecanthus-anogenital and renal malformations syndrome (1); corpus callosum agenesis-abnormal genitalia syndrome (2); X-linked lissencephaly 2 (1); hypospadias (82); Alport syndrome (16); renal agenesis (29); blepharophimosis, ptosis, and epicanthus inversus syndrome (2); disorder of sexual development (339); IMAGEI Syndrome (1); Epispadias (27); Fused Kidney (23); Short Stature and Microcephaly with Genital Anomalies (1); Genitopatellar Syndrome (1); Structural Heart Defects and Renal Anomalies Syndrome (1); Multicystic Dysplastic Kidney (26); GENITOURINARY AND/OR BRAIN MALFORMATION SYNDROME (1); Beaulieu-Boycott-Innes Syndrome (1); B-Cell Immunodeficiency, Distal Limb Anomalies, and Urogenital Malformations (2); Cardiac-Urogenital Syndrome (1); Pyelectasis (20); Urinary Tract Abnormalities (1)
Further genes annotated only to more specific terms: 526
Evidence codes: ISO sequence orthology

Genes annotated directly (8):
- Wnt4 (WNT family member 4): ISO PMID:15317892
- Agtr2 (angiotensin II receptor, type 2): ISO PMID:15470205; ISO PMID:16133060
- Hoxa11 (homeobox A11): ISO from ClinVar PMID:32666543; ISO from CTD PMID:35253374
- Tgfb2 (transforming growth factor, beta 2): ISO from CTD PMID:9217007
- Irf6 (interferon regulatory factor 6): ISO PMID:12219090
- Tbc1d31 (TBC1 domain family, member 31): ISO from ClinVar PMID:37468454
- Fgd1 (FYVE, RhoGEF and PH domain containing 1): ISO from CTD PMID:10930571
- Hoxa13 (homeobox A13): ISO PMID:9020844
